[NiFe] hydrogenase maturation in Succiniclasticum ruminis DSM 9236

Class: Protein modification. Proteins placed by automatic annotation (unreviewed entries).

Member. Genes: SAMN05216245_102241 (A0A1I1YJZ7)
  C-terminal L-cysteinyl-[HypE protein] + carbamoyl phosphate + ATP + H2O = C-terminal S-carboxamide-L-cysteinyl-[HypE protein] + AMP + phosphate + diphosphate + H(+) [RHEA:55636]
